# RNA degradation - Mycolicibacillus koreensis
KEGG pathway mkr03018
Organism: Mycolicibacillus koreensis (Prokaryotes > Bacteria > Actinomycetota > Mycolicibacillus)
Projected from a reference pathway through KEGG orthologs, so not all of it need apply to this organism.
Class: Genetic Information Processing > Folding, sorting and degradation

## Genes
  MKOR_03240: ribonuclease [K08300; EC 3.1.26.12]
  eno (MKOR_39820): enolase [K01689; EC 4.2.1.11]
  pnp (MKOR_15900): polyribonucleotide nucleotidyltransferase [K00962; EC 2.7.7.8]
  deaD (MKOR_01060): ATP-dependent RNA helicase DeaD [K05592; EC 5.6.2.7]
  MKOR_01430: hypothetical protein [K03628]
  rnj (MKOR_15690): ribonuclease J [K12574; EC 3.1.-.-]
  dnaK (MKOR_27380): chaperone protein DnaK [K04043]
  groL2 (MKOR_21630): 60 kDa chaperonin 2 [K04077; EC 5.6.1.7]
  groL (MKOR_25860): 60 kDa chaperonin [K04077; EC 5.6.1.7]
  ppk (MKOR_17460): polyphosphate kinase [K00937; EC 2.7.4.1]
  ppk2 (MKOR_19920): polyphosphate kinase [K22468; EC 2.7.4.34]
  pcnA (MKOR_30990): CCA tRNA nucleotidyltransferase [K00974; EC 2.7.7.72, 3.1.3.-, 3.1.4.-]
